Solute transport > carrier-mediated transport > MFS superfamily > SP family > inositol transporter (INT)
Helianthus annuus, MapMan bin assignment (PLAZA 5.0)

Identifier: 24.2.2.1.3
Parent bin: Solute transport > carrier-mediated transport > MFS superfamily > SP family

Genes assigned to this bin (5):
HanXRQChr01g0005131, HanXRQChr02g0058031, HanXRQChr03g0084501, HanXRQChr04g0115671, HanXRQChr14g0434911
